A KEGG organism pathway
Organism: Ligilactobacillus salivarius CECT 5713 (Prokaryotes > Bacteria > Bacilli > Ligilactobacillus)
Derived from the reference map by orthology, which does not show that the pathway is active here.

[Genes]
- HN6_01186: Protein translocase subunit [K03076]
- yidC (HN6_00480): 60 kDa inner membrane protein [K03217]
- yidC (HN6_01474): 60 kDa inner membrane protein [K03217]
- secA (HN6_00986): Protein translocase subunit secA [K03070; EC 7.4.2.8]
- ffh (HN6_00558): Signal recognition particle protein [K03106; EC 3.6.5.4]
- ftsY (HN6_00557): Cell division protein [K03110]
- lepB (HN6_00724): Signal peptidase I [K03100; EC 3.4.21.89]

Name of this pathway: Protein export - Ligilactobacillus salivarius CECT 5713
KEGG pathway lsi03060
Class: Genetic Information Processing > Folding, sorting and degradation
